Phenylalanine, tyrosine and tryptophan biosynthesis - Lacticaseibacillus chiayiensis
KEGG pathway lchi00400
Organism: Lacticaseibacillus chiayiensis (Prokaryotes > Bacteria > Bacilli > Lacticaseibacillus)
Derived from the reference map by orthology, which does not show that the pathway is active here.
Class: Metabolism > Amino acid metabolism

Reactions:
- Chorismate <=> Prephenate (R01715, EC 5.4.99.5). Catalysed by chorismate mutase: KG086_04370.
- Phenylpyruvate <=> L-Phenylalanine. L-Phenylalanine + 2-Oxoglutarate <=> Phenylpyruvate + L-Glutamate (R00694, EC 2.6.1.9). Catalysed by histidinol-phosphate aminotransferase: hisC (KG086_06230), KG086_06280.
- 3-(4-Hydroxyphenyl)pyruvate <=> L-Tyrosine. L-Tyrosine + 2-Oxoglutarate <=> 3-(4-Hydroxyphenyl)pyruvate + L-Glutamate (R00734, EC 2.6.1.9). Catalysed by histidinol-phosphate aminotransferase: hisC, KG086_06280.
